# Pyrimidine metabolism - Actinomadura graeca
KEGG pathway agra00240
Organism: Actinomadura graeca (Prokaryotes > Bacteria > Actinomycetota > Actinomadura)
Projected from a reference pathway through KEGG orthologs, so not all of it need apply to this organism.
Only part of this genome's gene assignments is listed here.
Class: Metabolism > Nucleotide metabolism

Pyrimidine deoxyribonucleotide biosynthesis, UDP => dTTP (module M00938, partly present):
1) UDP => dUDP. Reaction R02018.
2) dUDP <=> dUTP. ATP + dUDP <=> ADP + dUTP (R02331, EC 2.7.4.6). Catalysed by nucleoside-diphosphate kinase: ndk (AGRA3207_001715).
3) dUTP => dUMP. dUTP + H2O <=> dUMP + Diphosphate (R02100, EC 3.6.1.23). Catalysed by dUTP diphosphatase: dut (AGRA3207_001433).
4) dUMP => dTMP. 5,10-Methylenetetrahydrofolate + dUMP + NADPH + H+ <=> Tetrahydrofolate + dTMP + NADP+ (R06613, EC 2.1.1.148). Catalysed by thymidylate synthase (FAD): thyX (AGRA3207_007839).
5) dTMP => dTDP. ATP + dTMP <=> ADP + dTDP (R02094, EC 2.7.4.9). Catalysed by dTMP kinase: tmk (AGRA3207_004600), AGRA3207_007333.
6) dTDP <=> dTTP. ATP + dTDP <=> ADP + dTTP (R02093, EC 2.7.4.6). Catalysed by nucleoside-diphosphate kinase: ndk.

Pyrimidine ribonucleotide biosynthesis, UMP => UDP/UTP,CDP/CTP (module M00052, partly present):
1) UMP <=> UDP. Reaction R00158.
2) UDP <=> UTP. ATP + UDP <=> ADP + UTP (R00156, EC 2.7.4.6). Catalysed by nucleoside-diphosphate kinase: ndk.
3) UTP => CTP. ATP + UTP + Ammonia <=> ADP + Orthophosphate + CTP (R00571, EC 6.3.4.2). Catalysed by CTP synthase: AGRA3207_006990. Alternatively: ATP + UTP + L-Glutamine + H2O <=> ADP + Orthophosphate + CTP + L-Glutamate (R00573, EC 6.3.4.2). Catalysed by CTP synthase: AGRA3207_006990.
4) CTP <=> CDP. ATP + CDP <=> ADP + CTP (R00570, EC 2.7.4.6). Catalysed by nucleoside-diphosphate kinase: ndk.

Further reactions:
5,6-Dihydrouracil <=> 3-Ureidopropionate. 5,6-Dihydrouracil + H2O <=> 3-Ureidopropionate (R02269, EC 3.5.2.2). Catalysed by dihydropyrimidinase: hydA (AGRA3207_003563).
(R)-5,6-Dihydrothymine <=> (R)-3-Ureidoisobutyrate. (R)-5,6-Dihydrothymine + H2O <=> (R)-3-Ureidoisobutyrate (R03055, EC 3.5.2.2). Catalysed by dihydropyrimidinase: hydA.
L-Glutamine => Carbamoyl phosphate. 2 ATP + L-Glutamine + HCO3- + H2O <=> 2 ADP + Orthophosphate + L-Glutamate + Carbamoyl phosphate (R00575, EC 6.3.5.5). Catalysed by carbamoyl-phosphate synthase large subunit: carB (AGRA3207_003472), carB (AGRA3207_006804); carbamoyl-phosphate synthase small subunit: carA (AGRA3207_003471), carA (AGRA3207_006803).
Carbamoyl phosphate => N-Carbamoyl-L-aspartate. Carbamoyl phosphate + L-Aspartate <=> Orthophosphate + N-Carbamoyl-L-aspartate (R01397, EC 2.1.3.2). Catalysed by aspartate carbamoyltransferase catalytic subunit: AGRA3207_006801.
Orotidine 5'-phosphate => UMP. Orotidine 5'-phosphate <=> UMP + CO2 (R00965, EC 4.1.1.23). Catalysed by orotidine-5'-phosphate decarboxylase: pyrF (AGRA3207_006807).
Uracil => UMP. UMP + Diphosphate <=> Uracil + 5-Phospho-alpha-D-ribose 1-diphosphate (R00966, EC 2.4.2.9). Catalysed by uracil phosphoribosyltransferase: upp (AGRA3207_004183); pyrimidine operon attenuation protein / uracil phosphoribosyltransferase: pyrR (AGRA3207_006800).
dUMP => dUDP. ATP + dUMP <=> ADP + dUDP (R02098, EC 2.7.4.9). Catalysed by dTMP kinase: tmk, AGRA3207_007333.
Cytosine => Uracil. Cytosine + H2O <=> Uracil + Ammonia (R00974, EC 3.5.4.1). Catalysed by cytosine/creatinine deaminase: AGRA3207_007133.
dCDP <=> dCTP. ATP + dCDP <=> ADP + dCTP (R02326, EC 2.7.4.6). Catalysed by nucleoside-diphosphate kinase: ndk.
2'-Deoxy-5-hydroxymethylcytidine-5'-diphosphate => 2'-Deoxy-5-hydroxymethylcytidine-5'-triphosphate. 2'-Deoxy-5-hydroxymethylcytidine-5'-diphosphate + ATP <=> 2'-Deoxy-5-hydroxymethylcytidine-5'-triphosphate + ADP (R00139, EC 2.7.4.6). Catalysed by nucleoside-diphosphate kinase: ndk.
Deoxycytidine => Deoxyuridine. Deoxycytidine + H2O <=> Deoxyuridine + Ammonia (R02485, EC 3.5.4.5). Catalysed by cytidine deaminase: AGRA3207_003073.
Cytidine => Uridine. Cytidine + H2O <=> Uridine + Ammonia (R01878, EC 3.5.4.5). Catalysed by cytidine deaminase: AGRA3207_003073.
5-Methylcytosine => Thymine. 5-Methylcytosine + H2O <=> Thymine + Ammonia (R01411, EC 3.5.4.1). Catalysed by cytosine/creatinine deaminase: AGRA3207_007133.
